UMP biosynthesis via de novo pathway in Pseudolactococcus hodotermopsidis

Class: Pyrimidine metabolism. Proteins placed by automatic annotation (unreviewed entries).

Sub-pathway: (S)-dihydroorotate from bicarbonate
Step 1 of 3: carbamoyl-phosphate synthase (glutamine-hydrolyzing) (EC 6.3.5.5); glutaminase (EC 3.5.1.2). Genes: carA (Hs30E_08280, A0A6A0BEL7)
  hydrogencarbonate + L-glutamine + 2 ATP + H2O = carbamoyl phosphate + L-glutamate + 2 ADP + phosphate + 2 H(+) [RHEA:18633]
  L-glutamine + H2O = L-glutamate + NH4(+) [RHEA:15889]
Step 1 of 3: carbamoyl-phosphate synthase (glutamine-hydrolyzing) (EC 6.3.5.5); carbamoyl-phosphate synthase (ammonia) (EC 6.3.4.16). Genes: carB (Hs30E_08300, A0A6A0BA41)
  hydrogencarbonate + L-glutamine + 2 ATP + H2O = carbamoyl phosphate + L-glutamate + 2 ADP + phosphate + 2 H(+) [RHEA:18633]
  hydrogencarbonate + NH4(+) + 2 ATP = carbamoyl phosphate + 2 ADP + phosphate + 2 H(+) [RHEA:18029]
Step 2 of 3: aspartate carbamoyltransferase (EC 2.1.3.2). Genes: pyrB (Hs30E_08270, A0A6A0BBR3)
  carbamoyl phosphate + L-aspartate = N-carbamoyl-L-aspartate + phosphate + H(+) [RHEA:20013]
Step 3 of 3: dihydroorotase (EC 3.5.2.3). Genes: pyrC (Hs30E_03480, A0A6A0BDA0)
  (S)-dihydroorotate + H2O = N-carbamoyl-L-aspartate + H(+) [RHEA:24296]

Sub-pathway: orotate from (S)-dihydroorotate (NAD(+) route)
Step 1 of 1: dihydroorotate dehydrogenase (NAD(+)) (EC 1.3.1.14). Genes: pyrDB (Hs30E_08320, A0A6A0BD26)
  (S)-dihydroorotate + NAD(+) = orotate + NADH + H(+) [RHEA:13513]
  (S)-dihydroorotate + A = orotate + AH2 [RHEA:18073]

Sub-pathway: UMP from orotate
Step 1 of 2: orotate phosphoribosyltransferase (EC 2.4.2.10). Genes: pyrE (Hs30E_03490, A0A6A0BBK4)
  orotidine 5'-phosphate + diphosphate = orotate + 5-phospho-alpha-D-ribose 1-diphosphate [RHEA:10380]
Step 2 of 2: orotidine-5'-phosphate decarboxylase (EC 4.1.1.23). Genes: pyrF (Hs30E_08330, A0A6A0BA67)
  orotidine 5'-phosphate + H(+) = UMP + CO2 [RHEA:11596]

Not placed at a step:
Member: dihydroorotate oxidase (fumarate) (EC 1.3.98.1). Genes: pyrD (Hs30E_02020, A0A6A0BB19)
  (S)-dihydroorotate + fumarate = orotate + succinate [RHEA:30059]
Other members. Genes: pyrK (Hs30E_08310, A0A6A0BA02)
